One subsystem of EMBL GEMs Mycetocola reblochoni REB411, a genome-scale metabolic model of Mycetocola reblochoni REB411: 4 reactions and 2 genes.
The model file names no subsystems; reactions are grouped by the subsystem or pathway that their identifiers have in BiGG, VMH, KEGG or MetaCyc, so a group may be only a fragment of its pathway.

1. Murein L,D-endopeptidase (murein5px3p) (periplasm)
   H2O + Two disacharide linked murein units, pentapeptide corsslinked tripeptide (A2pm->A2pm) (middle of chain) => Two linked disacharide pentapeptide and tripeptide murein units (uncrosslinked, middle of chain)  (periplasm)
   Genes: WP_087138263.1 or WP_087138438.1

2. Murein lytic transglycosylase (murein4p3p) (periplasm)
   Two linked disacharide tetrapeptide and tripeptide murein units (uncrosslinked, middle of chain) => N-Acetyl-D-glucosamine(anhydrous)N-Acetylmuramyl-tripeptide + N-Acetyl-D-glucosamine(anhydrous)N-Acetylmuramyl-tetrapeptide  (periplasm)

3. N-Acetyl-D-glucosamine(anhydrous)N-Acetylmuramyl-tripeptide amidase (periplasm)
   N-Acetyl-D-glucosamine(anhydrous)N-Acetylmuramyl-tripeptide + H2O => L-alanine-D-glutamate-meso-2,6-diaminoheptanedioate + N-Acetyl-D-glucosamine(anhydrous)N-Acetylmuramic acid  (periplasm)

4. N-Acetyl-D-glucosamine(anhydrous)N-Acetylmuramyl-tetrapeptide amidase (periplasm)
   N-Acetyl-D-glucosamine(anhydrous)N-Acetylmuramyl-tetrapeptide + H2O => L-alanine-D-glutamate-meso-2,6-diaminoheptanedioate-D-alanine + N-Acetyl-D-glucosamine(anhydrous)N-Acetylmuramic acid  (periplasm)

Subsystem: Murein Recycling